Polypeptide chain elongation in Mucilaginibacter pallidiroseus

Class: Protein biosynthesis. Proteins placed by automatic annotation (unreviewed entries).

Other members. Genes: efp (FPZ43_06475, A0A563UGQ6)
